Organism: Oceanihabitans sediminis. Proteins placed by automatic annotation (unreviewed entries).

Sub-pathway: S-adenosyl-L-methionine from L-methionine
Step 1 of 1: methionine adenosyltransferase (EC 2.5.1.6). Genes: metK (DU428_00875, A0A368P7T9)
  L-methionine + ATP + H2O = S-adenosyl-L-methionine + phosphate + diphosphate [RHEA:21080]

Pathway: S-adenosyl-L-methionine biosynthesis (amino-acid biosynthesis) in Oceanihabitans sediminis.
